# Peptidoglycan biosynthesis - Tamlana sp. s12
KEGG pathway tay00550
Organism: Tamlana sp. s12 (Prokaryotes > Bacteria > Bacteroidota > Tamlana)
Derived from the reference map by orthology, which does not show that the pathway is active here.
Class: Metabolism > Glycan biosynthesis and metabolism

[Reactions]
* UDP-N-acetyl-alpha-D-glucosamine => UDP-N-acetyl-3-(1-carboxyvinyl)-D-glucosamine. Phosphoenolpyruvate + UDP-N-acetyl-alpha-D-glucosamine <=> UDP-N-acetyl-3-(1-carboxyvinyl)-D-glucosamine + Orthophosphate (R00660, EC 2.5.1.7). Catalysed by UDP-N-acetylglucosamine 1-carboxyvinyltransferase: murA (JJL45_09280).
* UDP-N-acetyl-3-(1-carboxyvinyl)-D-glucosamine => UDP-N-acetylmuramate. UDP-N-acetylmuramate + NAD+ <=> UDP-N-acetyl-3-(1-carboxyvinyl)-D-glucosamine + NADH + H+ (R03191, EC 1.3.1.98). Catalysed by UDP-N-acetylmuramate dehydrogenase: murB (JJL45_06865).
* UDP-N-acetylmuramate => UDP-N-acetylmuramoyl-L-alanine. ATP + UDP-N-acetylmuramate + L-Alanine <=> ADP + Orthophosphate + UDP-N-acetylmuramoyl-L-alanine (R03193, EC 6.3.2.8). Catalysed by UDP-N-acetylmuramate--alanine ligase: JJL45_15175.
* UDP-N-acetylmuramoyl-L-alanine => UDP-N-acetylmuramoyl-L-alanyl-D-glutamate. ATP + UDP-N-acetylmuramoyl-L-alanine + D-Glutamate <=> ADP + Orthophosphate + UDP-N-acetylmuramoyl-L-alanyl-D-glutamate (R02783, EC 6.3.2.9). Catalysed by UDP-N-acetylmuramoylalanine--D-glutamate ligase: murD (JJL45_15190).
* UDP-N-acetylmuramoyl-L-alanyl-gamma-D-glutamyl-L-lysine + D-Alanyl-D-alanine => UDPMurNAc(oyl-L-Ala-D-gamma-Glu-L-Lys-D-Ala-D-Ala). ATP + UDP-N-acetylmuramoyl-L-alanyl-gamma-D-glutamyl-L-lysine + D-Alanyl-D-alanine <=> ADP + Orthophosphate + UDPMurNAc(oyl-L-Ala-D-gamma-Glu-L-Lys-D-Ala-D-Ala) (R04573, EC 6.3.2.10). Catalysed by UDP-N-acetylmuramoyl-tripeptide--D-alanyl-D-alanine ligase: JJL45_05375.
* UDPMurNAc(oyl-L-Ala-D-gamma-Glu-L-Lys-D-Ala-D-Ala) + di-trans,poly-cis-Undecaprenyl phosphate => MurAc(oyl-L-Ala-D-gamma-Glu-L-Lys-D-Ala-D-Ala)-diphospho-undecaprenol. UDPMurNAc(oyl-L-Ala-D-gamma-Glu-L-Lys-D-Ala-D-Ala) + di-trans,poly-cis-Undecaprenyl phosphate <=> UMP + MurAc(oyl-L-Ala-D-gamma-Glu-L-Lys-D-Ala-D-Ala)-diphospho-undecaprenol (R05629, EC 2.7.8.13). Catalysed by phospho-N-acetylmuramoyl-pentapeptide-transferase: JJL45_15195.
* MurAc(oyl-L-Ala-D-gamma-Glu-L-Lys-D-Ala-D-Ala)-diphospho-undecaprenol => Undecaprenyl-diphospho-N-acetylmuramoyl-(N-acetylglucosamine)-L-alanyl-gamma-D-glutamyl-L-lysyl-D-alanyl-D-alanine. MurAc(oyl-L-Ala-D-gamma-Glu-L-Lys-D-Ala-D-Ala)-diphospho-undecaprenol + UDP-N-acetyl-alpha-D-glucosamine <=> Undecaprenyl-diphospho-N-acetylmuramoyl-(N-acetylglucosamine)-L-alanyl-gamma-D-glutamyl-L-lysyl-D-alanyl-D-alanine + UDP (R05662, EC 2.4.1.227). Catalysed by UDP-N-acetylglucosamine--N-acetylmuramyl-(pentapeptide) pyrophosphoryl-undecaprenol N-acetylglucosamine transferase: murG (JJL45_15180).
* UDP-N-acetylmuramoyl-L-alanyl-D-glutamate => UDP-N-acetylmuramoyl-L-alanyl-gamma-D-glutamyl-meso-2,6-diaminopimelate. ATP + UDP-N-acetylmuramoyl-L-alanyl-D-glutamate + meso-2,6-Diaminoheptanedioate <=> ADP + Orthophosphate + UDP-N-acetylmuramoyl-L-alanyl-gamma-D-glutamyl-meso-2,6-diaminopimelate (R02788, EC 6.3.2.13). Catalysed by UDP-N-acetylmuramoyl-L-alanyl-D-glutamate--2,6-diaminopimelate ligase: JJL45_15200.
* UDP-N-acetylmuramoyl-L-alanyl-gamma-D-glutamyl-meso-2,6-diaminopimelate + D-Alanyl-D-alanine => UDP-N-acetylmuramoyl-L-alanyl-D-glutamyl-6-carboxy-L-lysyl-D-alanyl-D-alanine. ATP + UDP-N-acetylmuramoyl-L-alanyl-gamma-D-glutamyl-meso-2,6-diaminopimelate + D-Alanyl-D-alanine <=> ADP + Orthophosphate + UDP-N-acetylmuramoyl-L-alanyl-D-glutamyl-6-carboxy-L-lysyl-D-alanyl-D-alanine (R04617, EC 6.3.2.10). Catalysed by UDP-N-acetylmuramoyl-tripeptide--D-alanyl-D-alanine ligase: JJL45_05375.
* UDP-N-acetylmuramoyl-L-alanyl-D-glutamyl-6-carboxy-L-lysyl-D-alanyl-D-alanine + di-trans,poly-cis-Undecaprenyl phosphate => Undecaprenyl-diphospho-N-acetylmuramoyl-L-alanyl-D-glutamyl-meso-2,6-diaminopimeloyl-D-alanyl-D-alanine. UDP-N-acetylmuramoyl-L-alanyl-D-glutamyl-6-carboxy-L-lysyl-D-alanyl-D-alanine + di-trans,poly-cis-Undecaprenyl phosphate <=> UMP + Undecaprenyl-diphospho-N-acetylmuramoyl-L-alanyl-D-glutamyl-meso-2,6-diaminopimeloyl-D-alanyl-D-alanine (R05630, EC 2.7.8.13). Catalysed by phospho-N-acetylmuramoyl-pentapeptide-transferase: JJL45_15195.
* Undecaprenyl-diphospho-N-acetylmuramoyl-L-alanyl-D-glutamyl-meso-2,6-diaminopimeloyl-D-alanyl-D-alanine => Undecaprenyl-diphospho-N-acetylmuramoyl-(N-acetylglucosamine)-L-alanyl-D-glutamyl-meso-2,6-diaminopimeloyl-D-alanyl-D-alanine. Undecaprenyl-diphospho-N-acetylmuramoyl-L-alanyl-D-glutamyl-meso-2,6-diaminopimeloyl-D-alanyl-D-alanine + UDP-N-acetyl-alpha-D-glucosamine <=> Undecaprenyl-diphospho-N-acetylmuramoyl-(N-acetylglucosamine)-L-alanyl-D-glutamyl-meso-2,6-diaminopimeloyl-D-alanyl-D-alanine + UDP (R05032, EC 2.4.1.227). Catalysed by UDP-N-acetylglucosamine--N-acetylmuramyl-(pentapeptide) pyrophosphoryl-undecaprenol N-acetylglucosamine transferase: murG.
* UDP-N-acetyl-3-(1-carboxyvinyl)-D-glucosamine => UDP-N-acetylmuramate. UDP-N-acetylmuramate + NADP+ <=> UDP-N-acetyl-3-(1-carboxyvinyl)-D-glucosamine + NADPH + H+ (R03192, EC 1.3.1.98). Catalysed by UDP-N-acetylmuramate dehydrogenase: murB.
* D-Alanine <=> D-Alanyl-D-alanine. ATP + 2 D-Alanine <=> ADP + Orthophosphate + D-Alanyl-D-alanine (R01150, EC 6.3.2.4). Catalysed by D-alanine-D-alanine ligase: JJL45_06960.
* trans,trans-Farnesyl diphosphate => di-trans,poly-cis-Undecaprenyl diphosphate. trans,trans-Farnesyl diphosphate + 8 Isopentenyl diphosphate <=> di-trans,poly-cis-Undecaprenyl diphosphate + 8 Diphosphate (R06447, EC 2.5.1.31). Catalysed by undecaprenyl diphosphate synthase: JJL45_01665.
* di-trans,poly-cis-Undecaprenyl diphosphate => di-trans,poly-cis-Undecaprenyl phosphate. di-trans,poly-cis-Undecaprenyl diphosphate + H2O <=> di-trans,poly-cis-Undecaprenyl phosphate + Orthophosphate (R05627, EC 3.6.1.27). Catalysed by undecaprenyl-diphosphatase: JJL45_00670; undecaprenyl-diphosphatase: JJL45_13900.

[Other genes on the map]
* mtgA (JJL45_02845): (GenBank) monofunctional biosynthetic peptidoglycan transglycosylase [K03814; EC 2.4.99.28]
* JJL45_01065: transglycosylase domain-containing protein [K05366; EC 2.4.99.28, 3.4.16.4]
* JJL45_03700: transglycosylase domain-containing protein [K05366; EC 2.4.99.28, 3.4.16.4]
* pbpC (JJL45_13560): (GenBank) penicillin-binding protein 1C [K05367; EC 2.4.99.28]
* JJL45_15185: FtsW/RodA/SpoVE family cell cycle protein [K03588; EC 2.4.99.28]
* rodA (JJL45_16040): (GenBank) rod shape-determining protein RodA [K05837; EC 2.4.99.28]
* mrdA (JJL45_16035): (GenBank) penicillin-binding protein 2 [K05515; EC 3.4.16.4]
* JJL45_15205: transpeptidase family protein [K03587; EC 3.4.16.4]
